# Predicted complex KEAP1-ZNG1A-ZNG1B-ZNG1F
Organism: Homo sapiens
Complex Portal accession: CPX-13462

Components:
KEAP1 (Kelch-like ECH-associated protein 1, UniProt Q14145)
ZNG1F (Zinc-regulated GTPase metalloprotein activator 1F, UniProt Q4V339)
ZNG1B (Zinc-regulated GTPase metalloprotein activator 1B, UniProt Q8IUF1)
ZNG1A (Zinc-regulated GTPase metalloprotein activator 1A, UniProt Q9BRT8)

hu.MAP: huMAP3_06317.1
Evidence: machine learning method evidence used in automatic assertion (ECO:0008004)